A KEGG organism pathway
Organism: Oenococcus sp. UCMA 16435 (Prokaryotes > Bacteria > Bacilli > Oenococcus)
Derived from the reference map by orthology, which does not show that the pathway is active here.

[Genes]
* DSM07_02995: uracil-DNA glycosylase [K03648; EC 3.2.2.27]
* mutM (DSM07_02550): bifunctional DNA-formamidopyrimidine glycosylase/DNA-(apurinic or apyrimidinic site) lyase [K10563; EC 3.2.2.23, 4.2.99.18]
* DSM07_07075: DNA-3-methyladenine glycosylase I [K01246; EC 3.2.2.20]
* xth (DSM07_04230): exodeoxyribonuclease III [K01142; EC 3.1.11.2]
* polA (DSM07_02560): DNA polymerase I [K02335; EC 2.7.7.7]
* recJ (DSM07_00310): single-stranded-DNA-specific exonuclease RecJ [K07462; EC 3.1.-.-]
* ligA (DSM07_07640): NAD-dependent DNA ligase LigA [K01972; EC 6.5.1.2]

Name of this pathway: Base excision repair - Oenococcus sp. UCMA 16435
KEGG pathway oen03410
Class: Genetic Information Processing > Replication and repair
